MapMan bin: RNA processing > organelle machinery > RNA modification > C-to-U RNA editing > PPR-type RNA editing factor activities > RNA editing factor (SEL1/PDM1)
Species: Pisum sativum
Database: MapMan bin assignment (PLAZA 5.0)
Identifier: 16.11.3.3.4.39
Parent bin: RNA processing > organelle machinery > RNA modification > C-to-U RNA editing > PPR-type RNA editing factor activities

Genes assigned to this bin (1):
- Psat7g133000
